IMP biosynthesis via salvage pathway in Stachybotrys chlorohalonatus IBT 40285

Class: Purine metabolism. Proteins placed by automatic annotation (unreviewed entries).

Other members. Genes: S40285_08512 (A0A084Q7Q4)
